S-adenosyl-L-methionine biosynthesis in Desulfosporosinus hippei DSM 8344

Class: Amino-acid biosynthesis. Proteins placed by automatic annotation (unreviewed entries).

Sub-pathway: S-adenosyl-L-methionine from L-methionine
Step 1 of 1: methionine adenosyltransferase (EC 2.5.1.6). Genes: metK (SAMN05443529_101113, A0A1G7RMH3)
  L-methionine + ATP + H2O = S-adenosyl-L-methionine + phosphate + diphosphate [RHEA:21080]
